AMP biosynthesis via salvage pathway in Azonexus fungiphilus

Class: Purine metabolism. Proteins placed by automatic annotation (unreviewed entries).

Sub-pathway: AMP from ADP
Step 1 of 1: adenylate kinase (EC 2.7.4.3). Genes: adk (DFR40_3019, A0A495VMQ6)
  AMP + ATP = 2 ADP [RHEA:12973]
